Organism: Rattus norvegicus (translated from human by orthology)

Regulation collected from pathway and interaction resources:
A6HC66 regulates transcription of [this gene product] [HTRIdb; PMID 19828020]

Target: A6JNN6
Identifier: A6JNN6